Biotin biosynthesis in Aquirufa rosea

Class: Cofactor biosynthesis. Proteins placed by automatic annotation (unreviewed entries).

Sub-pathway: 7,8-diaminononanoate from 8-amino-7-oxononanoate (SAM route)
Step 1 of 1: adenosylmethionine--8-amino-7-oxononanoate transaminase (EC 2.6.1.62). Genes: bioA (ESB04_05870, A0A4Q1BZV9)
  (8S)-8-amino-7-oxononanoate + S-adenosyl-L-methionine = S-adenosyl-4-methylsulfanyl-2-oxobutanoate + (7R,8S)-7,8-diammoniononanoate [RHEA:16861]

Sub-pathway: biotin from 7,8-diaminononanoate
Step 1 of 2: dethiobiotin synthase (EC 6.3.3.3). Genes: bioD (ESB04_05875, A0A4Q1C069)
  (7R,8S)-7,8-diammoniononanoate + CO2 + ATP = (4R,5S)-dethiobiotin + ADP + phosphate + 3 H(+) [RHEA:15805]
Step 2 of 2: biotin synthase (EC 2.8.1.6). Genes: bioB (ESB04_04220, A0A4Q1C153)
  (4R,5S)-dethiobiotin + (sulfur carrier)-SH + 2 reduced [2Fe-2S]-[ferredoxin] + 2 S-adenosyl-L-methionine = (sulfur carrier)-H + biotin + 2 5'-deoxyadenosine + 2 L-methionine + 2 oxidized [2Fe-2S]-[ferredoxin] [RHEA:22060]
